One subsystem of EMBL GEMs Rheinheimera nanhaiensis E407 8, a genome-scale metabolic model of Rheinheimera nanhaiensis E407 8: 4 reactions and 2 genes.
The model file names no subsystems; reactions are grouped by the subsystem or pathway that their identifiers have in BiGG, VMH, KEGG or MetaCyc, so a group may be only a fragment of its pathway.

reaction | equation | compartment | EC | gene rule | PMID
Nicotinate-mononucleotide adenylyltransferase | ATP + Deamino-NAD+ + L-Glutamine + H2O -> AMP + L-Glutamate + H+ + NAD+ + Diphosphate | cytosol | 6.3.5.1 | WP_008219039.1 | -
Nicotinamide ribonucleotide phosphohydrolase | H2O + NMN -> Phosphate + N Ribosylnicotinamide C11H15N2O5 | cytosol | 3.1.3.5 | WP_008223095.1 | -
Nucleotide phosphatase | H+ + Nicotinate + Alpha-D-Ribose 1-phosphate -> Phosphate + Nicotinate D-ribonucleoside | cytosol | 2.4.2.1 | - | -
Nicotinate D-ribonucleotide synthase (ATP) | ATP + Nicotinate D-ribonucleoside -> ADP + H+ + Nicotinate D-ribonucleotide | cytosol | 2.7.1.173 | WP_008223095.1 | -

Subsystem: NAD Metabolism